MapMan bin: Solute transport > channels > MCU calcium uniporter complex > channel component MCU
Species: Citrus clementina
Database: MapMan bin assignment (PLAZA 5.0)
Identifier: 24.3.15.1
Parent bin: Solute transport > channels > MCU calcium uniporter complex

Genes assigned to this bin (3):
- LOC18040329 (calcium uniporter protein 6, mitochondrial)
- LOC18037253 (calcium uniporter protein 2, mitochondrial)
- LOC18040695 (calcium uniporter protein 4, mitochondrial)
